Organism: Devosia enhydra. Proteins placed by automatic annotation (unreviewed entries).

Member: UDP-N-acetylglucosamine diphosphorylase (EC 2.7.7.23); glucosamine-1-phosphate N-acetyltransferase (EC 2.3.1.157). Genes: glmU (SAMN02983003_0931, A0A1K2HUI9)
  N-acetyl-alpha-D-glucosamine 1-phosphate + UTP + H(+) = UDP-N-acetyl-alpha-D-glucosamine + diphosphate [RHEA:13509]
  alpha-D-glucosamine 1-phosphate + acetyl-CoA = N-acetyl-alpha-D-glucosamine 1-phosphate + CoA + H(+) [RHEA:13725]
Member: UDP-3-O-(3-hydroxymyristoyl)glucosamine N-acyltransferase (EC 2.3.1.191). Genes: lpxD (SAMN02983003_0852, A0A1K2HUF6)
  a UDP-3-O-[(3R)-3-hydroxyacyl]-alpha-D-glucosamine + a (3R)-hydroxyacyl-[ACP] = a UDP-2-N,3-O-bis[(3R)-3-hydroxyacyl]-alpha-D-glucosamine + holo-[ACP] + H(+) [RHEA:53836]

Pathway: LPS lipid A biosynthesis (bacterial outer membrane biogenesis) in Devosia enhydra.
